A KEGG organism pathway
Organism: Spirosoma aureum (Prokaryotes > Bacteria > Bacteroidota > Spirosoma)
Genes are placed on KEGG's reference pathway by orthology. The organism may not use every step.

Reaction sequence 1
1. Pyruvate + Thiamin diphosphate => 2-(alpha-Hydroxyethyl)thiamine diphosphate. Pyruvate + Thiamin diphosphate <=> 2-(alpha-Hydroxyethyl)thiamine diphosphate + CO2 (R00014, EC 1.2.4.1). Catalysed by pyruvate dehydrogenase E1 component subunit alpha: pdhA (G8759_01765); pyruvate dehydrogenase E1 component subunit beta: G8759_01195.
2. 2-(alpha-Hydroxyethyl)thiamine diphosphate + Enzyme N6-(lipoyl)lysine <=> [Dihydrolipoyllysine-residue acetyltransferase] S-acetyldihydrolipoyllysine + Thiamin diphosphate (R03270, EC 1.2.4.1). Catalysed by pyruvate dehydrogenase E1 component subunit alpha: pdhA; pyruvate dehydrogenase E1 component subunit beta: G8759_01195.
3. [Dihydrolipoyllysine-residue acetyltransferase] S-acetyldihydrolipoyllysine <=> Acetyl-CoA + Enzyme N6-(dihydrolipoyl)lysine. Acetyl-CoA + Enzyme N6-(dihydrolipoyl)lysine <=> CoA + [Dihydrolipoyllysine-residue acetyltransferase] S-acetyldihydrolipoyllysine (R02569, EC 2.3.1.12). Catalysed by pyruvate dehydrogenase E2 component (dihydrolipoyllysine-residue acetyltransferase): G8759_27410.
* Alternative to steps 1-3: Pyruvate => Acetyl-CoA. Pyruvate + CoA + NAD+ <=> Acetyl-CoA + CO2 + NADH + H+ (R00209, EC 1.2.1.104). Catalysed by pyruvate dehydrogenase E1 component subunit alpha: pdhA; pyruvate dehydrogenase E1 component subunit beta: G8759_01195; dihydrolipoyl dehydrogenase: lpdA (G8759_03240), lpdA (G8759_26865); pyruvate dehydrogenase E2 component (dihydrolipoyllysine-residue acetyltransferase): G8759_27410.
4. Enzyme N6-(dihydrolipoyl)lysine <=> Enzyme N6-(lipoyl)lysine. Enzyme N6-(dihydrolipoyl)lysine + NAD+ <=> Enzyme N6-(lipoyl)lysine + NADH + H+ (R07618, EC 1.8.1.4). Catalysed by dihydrolipoyl dehydrogenase: lpdA.

Reaction sequence 2
1. Acetyl-CoA <=> Acetyl phosphate. Acetyl-CoA + Orthophosphate <=> CoA + Acetyl phosphate (R00230, EC 2.3.1.8). Catalysed by phosphate acetyltransferase: pta (G8759_21785).
2. Acetyl phosphate <=> Acetate. ATP + Acetate <=> ADP + Acetyl phosphate (R00315, EC 2.7.2.1). Catalysed by acetate kinase: G8759_21790.

Further reactions
* (S)-Malate <=> Pyruvate + CO2. (S)-Malate + NADP+ <=> Pyruvate + CO2 + NADPH + H+ (R00216, EC 1.1.1.40). Catalysed by malate dehydrogenase (oxaloacetate-decarboxylating)(NADP+): G8759_13415.
* Oxaloacetate <=> (S)-Malate. (S)-Malate + NAD+ <=> Oxaloacetate + NADH + H+ (R00342, EC 1.1.1.37). Catalysed by malate dehydrogenase: mdh (G8759_33235).
* Phosphoenolpyruvate => Pyruvate. ATP + Pyruvate <=> ADP + Phosphoenolpyruvate (R00200, EC 2.7.1.40). Catalysed by pyruvate kinase: pyk (G8759_28075).
* Acetate <=> Acetyl adenylate. ATP + Acetate <=> Diphosphate + Acetyl adenylate (R00316, EC 6.2.1.1). Catalysed by acetyl-CoA synthetase: acs (G8759_12945).
* Acetyl adenylate <=> Acetyl-CoA. Acetyl adenylate + CoA <=> AMP + Acetyl-CoA (R00236, EC 6.2.1.1). Catalysed by acetyl-CoA synthetase: acs.
* Acetyl-CoA => Acetoacetyl-CoA. 2 Acetyl-CoA <=> CoA + Acetoacetyl-CoA (R00238, EC 2.3.1.9). Catalysed by acetyl-CoA C-acetyltransferase: G8759_31540, G8759_34375.
* Acetyl-CoA => (S)-Malate. (S)-Malate + CoA <=> Acetyl-CoA + H2O + Glyoxylate (R00472, EC 2.3.3.9). Catalysed by malate synthase: G8759_20950.
* Pyruvate => Oxaloacetate. ATP + Pyruvate + HCO3- <=> ADP + Orthophosphate + Oxaloacetate (R00344, EC 6.4.1.1). Catalysed by pyruvate carboxylase: G8759_30870.
* Acetyl-CoA => Malonyl-CoA. ATP + Acetyl-CoA + HCO3- <=> ADP + Orthophosphate + Malonyl-CoA (R00742, EC 6.4.1.2). Catalysed by acetyl-CoA carboxylase, biotin carboxylase subunit: accC (G8759_03960); acetyl-CoA carboxylase carboxyl transferase subunit alpha: G8759_29230; acetyl-CoA carboxylase carboxyl transferase subunit beta: G8759_34845; acetyl-CoA carboxylase biotin carboxyl carrier protein: accB (G8759_03965).
* Acetyl-CoA => alpha-Isopropylmalate. alpha-Isopropylmalate + CoA <=> Acetyl-CoA + 3-Methyl-2-oxobutanoic acid + H2O (R01213, EC 2.3.3.13). Catalysed by 2-isopropylmalate synthase: G8759_02610.
* (R)-Lactate <=> Pyruvate. (R)-Lactate + NAD+ <=> Pyruvate + NADH + H+ (R00704, EC 1.1.1.28). Catalysed by D-lactate dehydrogenase: G8759_22155.
* Oxaloacetate <=> Phosphoenolpyruvate. ATP + Oxaloacetate <=> ADP + Phosphoenolpyruvate + CO2 (R00341, EC 4.1.1.49). Catalysed by phosphoenolpyruvate carboxykinase (ATP): pckA (G8759_04345).
* Phosphoenolpyruvate => Pyruvate. Nucleoside triphosphate + Pyruvate <=> NDP + Phosphoenolpyruvate (R02320, EC 2.7.1.40). Catalysed by pyruvate kinase: pyk.
* (S)-Malate <=> Fumarate. (S)-Malate <=> Fumarate + H2O (R01082, EC 4.2.1.2). Catalysed by fumarate hydratase, class II: fumC (G8759_26410).
* (S)-Malate <=> Oxaloacetate. (S)-Malate + FAD <=> Oxaloacetate + FADH2 (R01257, EC 1.1.5.4). Catalysed by malate dehydrogenase (quinone): G8759_24385.
* Ethanol <=> Acetaldehyde. Ethanol + NADP+ <=> Acetaldehyde + NADPH + H+ (R00746, EC 1.1.1.2). Catalysed by alcohol dehydrogenase (NADP+): G8759_18985, G8759_28210.
* Acetaldehyde <=> Acetate. Acetaldehyde + NAD+ + H2O <=> Acetate + NADH + H+ (R00710, EC 1.2.1.3). Catalysed by aldehyde dehydrogenase (NAD+): G8759_16070.
* Acetaldehyde <=> Acetate. Acetaldehyde + NADP+ + H2O <=> Acetate + NADPH + H+ (R00711, EC 1.2.1.-). Catalysed by aldehyde dehydrogenase: G8759_24820.
* Ethanol <=> Acetaldehyde. Ethanol + NAD+ <=> Acetaldehyde + NADH + H+ (R00754, EC 1.1.1.1). Catalysed by alcohol dehydrogenase, propanol-preferring: adhP (G8759_02785), G8759_22175.
* (R)-S-Lactoylglutathione => (R)-Lactate. (R)-S-Lactoylglutathione + H2O <=> Glutathione + (R)-Lactate (R01736, EC 3.1.2.6). Catalysed by hydroxyacylglutathione hydrolase: G8759_01185, G8759_07630, G8759_14415.
* (R)-S-Lactoylglutathione <=> Methylglyoxal. (R)-S-Lactoylglutathione <=> Glutathione + Methylglyoxal (R02530, EC 4.4.1.5). Catalysed by lactoylglutathione lyase: G8759_09265.

Compounds on the reference map, across all species
Pyruvate; Acetyl-CoA; Acetate; Oxaloacetate; Succinate; Formate; Thiamin diphosphate; Phosphoenolpyruvate; Malonyl-CoA; Acetaldehyde; Fumarate; (S)-Malate; (S)-Lactate; Acetyl phosphate; (R)-Lactate; Acetoacetyl-CoA; (S)-Lactaldehyde; Ethanol; Methylglyoxal; (R)-Lactaldehyde; (R)-2-Hydroxybutane-1,2,4-tricarboxylate; (R)-2-Ethylmalate; alpha-Isopropylmalate; Acetylenedicarboxylate; (R)-S-Lactoylglutathione; 2-Hydroxyethylenedicarboxylate; 2-(alpha-Hydroxyethyl)thiamine diphosphate; Acetyl adenylate; 2-Propylmalate; Enzyme N6-(lipoyl)lysine; Enzyme N6-(dihydrolipoyl)lysine; [Dihydrolipoyllysine-residue acetyltransferase] S-acetyldihydrolipoyllysine

Name of this pathway: Pyruvate metabolism - Spirosoma aureum
KEGG pathway spib00620
Class: Metabolism > Carbohydrate metabolism

Modules complete in this genome
* Phosphate acetyltransferase-acetate kinase pathway, acetyl-CoA => acetate (M00579)
* Pyruvate oxidation, pyruvate => acetyl-CoA (M00307)

Related pathways
* Glycolysis / Gluconeogenesis; Citrate cycle (TCA cycle); Fatty acid biosynthesis; Alanine, aspartate and glutamate metabolism; Glycine, serine and threonine metabolism; Valine, leucine and isoleucine biosynthesis; Lysine biosynthesis; Glyoxylate and dicarboxylate metabolism; Propanoate metabolism; Butanoate metabolism; Nicotinate and nicotinamide metabolism; Biosynthesis of enediyne antibiotics
